beta-Lactam resistance - Anaerolinea thermophila
KEGG pathway atm01501
Organism: Anaerolinea thermophila (Prokaryotes > Bacteria > Chloroflexota > Anaerolinea)
The steps and any description are KEGG's general ones. This genome's genes are matched to them by orthology.
Class: Human Diseases > Drug resistance: antimicrobial

The beta-lactam antibiotics are the most widely used group of antibiotics, which exert their effect by interfering with the structural crosslinking of peptidoglycans in bacterial cell walls. Over the past decades, a rapid increase in the number of beta-lactam-resistant clinical isolates is observed. Bacterial resistance to beta-lactam antibiotics can be achieved by any of the following strategies: producing inactivating enzymes called beta-lactamases, altering the beta-lactam targets of penicillin-binding proteins (PBPs), reducing transport of beta-lactams into the periplasmic space via changes in porins, and using the mechanisms for exclusion of beta-lactams by way of efflux pumps. Resistance may result from intrinsic properties of organisms, through gene mutations, and through plasmid- and transposon-specified genes.

[Interactions and regulation (reference wiring, genes placed by orthology)]
- ANT_12090 [penP] inhibits beta-Lactam antibiotics.
- beta-Lactam antibiotics inhibits mrdA/ANT_02790 [mrdA].
- beta-Lactam antibiotics indirectly activates ANT_13010 [ampG].
- ANT_13010 [ampG] indirectly activates ANT_13340 [nagZ].

[Genes]
- ANT_13010: major facilitator superfamily transporter [K08218]
- ANT_13340: glycosidase [K01207; EC 3.2.1.52]
- ANT_12090: hypothetical protein [K17836; EC 3.5.2.6]
- mrdA (ANT_09720): penicillin-binding protein 2 [K05515; EC 3.4.16.4]
- ANT_02790: putative penicillin-binding protein [K05515; EC 3.4.16.4]
